S-adenosyl-L-methionine biosynthesis in Staphylococcus argenteus

Class: Amino-acid biosynthesis. Proteins placed by automatic annotation (unreviewed entries).

Sub-pathway: S-adenosyl-L-methionine from L-methionine
Step 1 of 1: methionine adenosyltransferase (EC 2.5.1.6). Genes: metK (BN1326_90024, A0A7U7JVA9)
  L-methionine + ATP + H2O = S-adenosyl-L-methionine + phosphate + diphosphate [RHEA:21080]
